Organism: Beta vulgaris
Source: MapMan bin assignment (PLAZA 5.0)

Genes assigned to this bin (1):
- EL10Ac6g14300

MapMan bin: RNA biosynthesis > RNA polymerase II-dependent transcription > transcription elongation > ELONGATOR transcription elongation complex > component ELP2
Identifier: 15.3.5.2.2
Parent bin: RNA biosynthesis > RNA polymerase II-dependent transcription > transcription elongation > ELONGATOR transcription elongation complex
